Vitamin B6 metabolism - Flavobacterium sediminis
KEGG pathway fse00750
Organism: Flavobacterium sediminis (Prokaryotes > Bacteria > Bacteroidota > Flavobacterium)
Genes are placed on KEGG's reference pathway by orthology. The organism may not use every step.
Only part of this genome's gene assignments is listed here.
Class: Metabolism > Metabolism of cofactors and vitamins

## Reactions
* 2-Oxo-3-hydroxy-4-phosphobutanoate <=> O-Phospho-4-hydroxy-L-threonine. O-Phospho-4-hydroxy-L-threonine + 2-Oxoglutarate <=> 2-Oxo-3-hydroxy-4-phosphobutanoate + L-Glutamate (R05085, EC 2.6.1.52). Catalysed by phosphoserine aminotransferase: DI487_11845.
* 3-Amino-2-oxopropyl phosphate => Pyridoxine phosphate. 3-Amino-2-oxopropyl phosphate + 1-Deoxy-D-xylulose 5-phosphate <=> Pyridoxine phosphate + Orthophosphate + 2 H2O (R05838, EC 2.6.99.2). Catalysed by pyridoxine 5-phosphate synthase: DI487_09150.
* Pyridoxine phosphate => Pyridoxal phosphate. Pyridoxine phosphate + Oxygen <=> Hydrogen peroxide + Pyridoxal phosphate (R00278, EC 1.4.3.5). Catalysed by pyridoxamine 5'-phosphate oxidase: pdxH (DI487_15330).
* O-Phospho-4-hydroxy-L-threonine => 4-Hydroxy-L-threonine. O-Phospho-4-hydroxy-L-threonine + H2O <=> 4-Hydroxy-L-threonine + Orthophosphate (R05086, EC 4.2.3.1). Catalysed by threonine synthase: DI487_14510.
* Pyridoxine <=> Pyridoxal. Pyridoxine + Oxygen <=> Pyridoxal + Hydrogen peroxide (R01711, EC 1.4.3.5). Catalysed by pyridoxamine 5'-phosphate oxidase: pdxH.
* Pyridoxamine phosphate => Pyridoxal phosphate. Pyridoxamine phosphate + H2O + Oxygen <=> Pyridoxal phosphate + Ammonia + Hydrogen peroxide (R00277, EC 1.4.3.5). Catalysed by pyridoxamine 5'-phosphate oxidase: pdxH.
* Pyridoxamine <=> Pyridoxal. Pyridoxamine + H2O + Oxygen <=> Pyridoxal + Ammonia + Hydrogen peroxide (R01710, EC 1.4.3.5). Catalysed by pyridoxamine 5'-phosphate oxidase: pdxH.
